A KEGG organism pathway
Organism: Sphingobacterium paramultivorum (Prokaryotes > Bacteria > Bacteroidota > Sphingobacterium)
Genes are placed on KEGG's reference pathway by orthology. The organism may not use every step.
Only part of this genome's gene assignments is listed here.

[Reactions]
* L-Threonine => 2-Oxobutanoate. L-Threonine <=> 2-Oxobutanoate + Ammonia (R00996, EC 4.3.1.19). Catalysed by threonine dehydratase: ilvA (HS960_22875).

Name of this pathway: Valine, leucine and isoleucine biosynthesis - Sphingobacterium paramultivorum
KEGG pathway spay00290
Class: Metabolism > Amino acid metabolism

[Modules complete in this genome]
* Isoleucine biosynthesis, threonine => 2-oxobutanoate => isoleucine (M00570)
